L-histidine degradation into L-glutamate in Amycolatopsis bartoniae

Class: Amino-acid degradation. Proteins placed by automatic annotation (unreviewed entries).

Sub-pathway: N-formimidoyl-L-glutamate from L-histidine
Step 1 of 3: histidine ammonia-lyase (EC 4.3.1.3). Genes: hutH (GCM10017566_62730, A0A8H9J0L3)
  L-histidine = trans-urocanate + NH4(+) [RHEA:21232]
Step 2 of 3: urocanate hydratase (EC 4.2.1.49). Genes: hutU (GCM10017566_62720, A0A8H9J5G9)
  4-imidazolone-5-propanoate = trans-urocanate + H2O [RHEA:13101]
Step 3 of 3: imidazolonepropionase (EC 3.5.2.7). Genes: hutI (GCM10017566_62690, A0A8H9IXJ5)
  4-imidazolone-5-propanoate + H2O = N-formimidoyl-L-glutamate [RHEA:23660]
